Peptidoglycan biosynthesis in Paenibacillus tyrphae

Class: Cell wall biogenesis. Proteins placed by automatic annotation (unreviewed entries).

Member: D-alanine--D-alanine ligase (EC 6.3.2.4). Genes: ddl (ET33_30400, A0A081NTX2), ddl (ET33_06235, A0A081P2N1)
  2 D-alanine + ATP = D-alanyl-D-alanine + ADP + phosphate + H(+) [RHEA:11224]
Member: UDP-N-acetylmuramate dehydrogenase (EC 1.3.1.98). Genes: murB (ET33_25495, A0A081P960)
  UDP-N-acetyl-alpha-D-muramate + NADP(+) = UDP-N-acetyl-3-O-(1-carboxyvinyl)-alpha-D-glucosamine + NADPH + H(+) [RHEA:12248]
Member: glutamate racemase (EC 5.1.1.3). Genes: murI (ET33_03580, A0A081NSY0)
  L-glutamate = D-glutamate [RHEA:12813]
Member: UDP-N-acetylmuramoyl-L-alanine--D-glutamate ligase (EC 6.3.2.9). Genes: murD (ET33_25480, A0A081P957)
  UDP-N-acetyl-alpha-D-muramoyl-L-alanine + D-glutamate + ATP = UDP-N-acetyl-alpha-D-muramoyl-L-alanyl-D-glutamate + ADP + phosphate + H(+) [RHEA:16429]
Member: UDP-N-acetylglucosamine 1-carboxyvinyltransferase (EC 2.5.1.7). Genes: murA (ET33_16220, A0A081NYY6), murA (ET33_04050, A0A081P3G5), murA (ET33_37230, A0A081P544), murA (ET33_25500, A0A081P961)
  phosphoenolpyruvate + UDP-N-acetyl-alpha-D-glucosamine = UDP-N-acetyl-3-O-(1-carboxyvinyl)-alpha-D-glucosamine + phosphate [RHEA:18681]
Member: UDP-N-acetylmuramate--L-alanine ligase (EC 6.3.2.8). Genes: murC (ET33_22065, A0A081NVX2)
  UDP-N-acetyl-alpha-D-muramate + L-alanine + ATP = UDP-N-acetyl-alpha-D-muramoyl-L-alanine + ADP + phosphate + H(+) [RHEA:23372]
Member: UDP-N-acetylmuramoyl-L-alanyl-D-glutamate--2,6-diaminopimelate ligase (EC 6.3.2.13). Genes: murE (ET33_25465, A0A081P954)
  UDP-N-acetyl-alpha-D-muramoyl-L-alanyl-D-glutamate + meso-2,6-diaminopimelate + ATP = UDP-N-acetyl-alpha-D-muramoyl-L-alanyl-gamma-D-glutamyl-meso-2,6-diaminopimelate + ADP + phosphate + H(+) [RHEA:23676]
Member: UDP-N-acetylmuramoyl-tripeptide--D-alanyl-D-alanine ligase (EC 6.3.2.10). Genes: murF (ET33_25470, A0A081P955)
  D-alanyl-D-alanine + UDP-N-acetyl-alpha-D-muramoyl-L-alanyl-gamma-D-glutamyl-meso-2,6-diaminopimelate + ATP = UDP-N-acetyl-alpha-D-muramoyl-L-alanyl-gamma-D-glutamyl-meso-2,6-diaminopimeloyl-D-alanyl-D-alanine + ADP + phosphate + H(+) [RHEA:28374]
Member: phospho-N-acetylmuramoyl-pentapeptide-transferase (EC 2.7.8.13). Genes: mraY (ET33_25475, A0A081P956)
  UDP-N-acetyl-alpha-D-muramoyl-L-alanyl-gamma-D-glutamyl-meso-2,6-diaminopimeloyl-D-alanyl-D-alanine + di-trans,octa-cis-undecaprenyl phosphate = di-trans,octa-cis-undecaprenyl diphospho-N-acetyl-alpha-D-muramoyl-L-alanyl-D-glutamyl-meso-2,6-diaminopimeloyl-D-alanyl-D-alanine + UMP [RHEA:28386]
Member: undecaprenyldiphospho-muramoylpentapeptide beta-N-acetylglucosaminyltransferase (EC 2.4.1.227). Genes: murG (ET33_25490, A0A081P959)
  di-trans,octa-cis-undecaprenyl diphospho-N-acetyl-alpha-D-muramoyl-L-alanyl-D-glutamyl-meso-2,6-diaminopimeloyl-D-alanyl-D-alanine + UDP-N-acetyl-alpha-D-glucosamine = di-trans,octa-cis-undecaprenyl diphospho-[N-acetyl-alpha-D-glucosaminyl-(1->4)]-N-acetyl-alpha-D-muramoyl-L-alanyl-D-glutamyl-meso-2,6-diaminopimeloyl-D-alanyl-D-alanine + UDP + H(+) [RHEA:31227]
Other members. Genes: ET33_23380 (A0A081NVK2), amj (ET33_14980, A0A081NZ96), ET33_10415 (A0A081P089), ET33_03725 (A0A081P3A8), ET33_36900 (A0A081P638), ET33_34970 (A0A081P6E5), ET33_24805 (A0A081P8T2)
